# Pyrimidine metabolism - Saccharolobus islandicus REY15A
KEGG pathway sir00240
Organism: Saccharolobus islandicus REY15A (Prokaryotes > Archaea > Thermoproteota > Saccharolobus)
The steps and any description are KEGG's general ones. This genome's genes are matched to them by orthology.
Class: Metabolism > Nucleotide metabolism

De novo pyrimidine biosynthesis, glutamine (+ PRPP) => UMP (module M00051, complete in this genome):
1) L-Glutamine => Carbamoyl phosphate. 2 ATP + L-Glutamine + HCO3- + H2O <=> 2 ADP + Orthophosphate + L-Glutamate + Carbamoyl phosphate (R00575, EC 6.3.5.5). Catalysed by carbamoyl-phosphate synthase large subunit: SiRe_1369; carbamoyl-phosphate synthase small subunit: SiRe_1370.
2) Carbamoyl phosphate => N-Carbamoyl-L-aspartate. Carbamoyl phosphate + L-Aspartate <=> Orthophosphate + N-Carbamoyl-L-aspartate (R01397, EC 2.1.3.2). Catalysed by aspartate carbamoyltransferase catalytic subunit: SiRe_1393; aspartate carbamoyltransferase regulatory subunit: SiRe_1394.
3) N-Carbamoyl-L-aspartate <=> (S)-Dihydroorotate. (S)-Dihydroorotate + H2O <=> N-Carbamoyl-L-aspartate (R01993, EC 3.5.2.3). Catalysed by dihydroorotase: SiRe_1396.
4) (S)-Dihydroorotate <=> Orotate. (S)-Dihydroorotate + Fumarate <=> Orotate + Succinate (R01867, EC 1.3.98.1). Catalysed by dihydroorotate dehydrogenase (fumarate): SiRe_1397.
5) Orotate + 5-Phospho-alpha-D-ribose 1-diphosphate <=> Orotidine 5'-phosphate. Orotidine 5'-phosphate + Diphosphate <=> Orotate + 5-Phospho-alpha-D-ribose 1-diphosphate (R01870, EC 2.4.2.10). Catalysed by orotate phosphoribosyltransferase: SiRe_1392.
6) Orotidine 5'-phosphate => UMP. Orotidine 5'-phosphate <=> UMP + CO2 (R00965, EC 4.1.1.23). Catalysed by orotidine-5'-phosphate decarboxylase: SiRe_1391.

Pyrimidine ribonucleotide biosynthesis, UMP => UDP/UTP,CDP/CTP (module M00052, complete in this genome):
1) UMP <=> UDP. ATP + UMP <=> ADP + UDP (R00158, EC 2.7.4.22). Catalysed by uridylate kinase: SiRe_1110.
2) UDP <=> UTP. ATP + UDP <=> ADP + UTP (R00156, EC 2.7.4.6). Catalysed by nucleoside-diphosphate kinase: SiRe_1765.
3) UTP => CTP. ATP + UTP + Ammonia <=> ADP + Orthophosphate + CTP (R00571, EC 6.3.4.2). Catalysed by CTP synthase: SiRe_1805. Alternatively: ATP + UTP + L-Glutamine + H2O <=> ADP + Orthophosphate + CTP + L-Glutamate (R00573, EC 6.3.4.2). Catalysed by CTP synthase: SiRe_1805.
4) CTP <=> CDP. ATP + CDP <=> ADP + CTP (R00570, EC 2.7.4.6). Catalysed by nucleoside-diphosphate kinase: SiRe_1765.

Deoxyribonucleotide biosynthesis, ADP/GDP/CDP/UDP => dATP/dGTP/dCTP/dUTP (module M00053, complete in this genome):
1) ADP => dADP. dADP + Thioredoxin disulfide + H2O <=> Thioredoxin + ADP (R02017, EC 1.17.4.1). Catalysed by ribonucleoside-diphosphate reductase alpha chain: SiRe_1156; ribonucleoside-diphosphate reductase beta chain: SiRe_0294.
2) dADP => dATP. ATP + dADP <=> ADP + dATP (R01137, EC 2.7.4.6). Catalysed by nucleoside-diphosphate kinase: SiRe_1765.
3) New starting compound: GDP => dGDP. dGDP + Thioredoxin disulfide + H2O <=> GDP + Thioredoxin (R02019, EC 1.17.4.1). Catalysed by ribonucleoside-diphosphate reductase alpha chain: SiRe_1156; ribonucleoside-diphosphate reductase beta chain: SiRe_0294.
4) dGDP => dGTP. ATP + dGDP <=> ADP + dGTP (R01857, EC 2.7.4.6). Catalysed by nucleoside-diphosphate kinase: SiRe_1765.
5) New starting compound: CDP => dCDP. dCDP + Thioredoxin disulfide + H2O <=> Thioredoxin + CDP (R02024, EC 1.17.4.1). Catalysed by ribonucleoside-diphosphate reductase alpha chain: SiRe_1156; ribonucleoside-diphosphate reductase beta chain: SiRe_0294.
6) dCDP <=> dCTP. ATP + dCDP <=> ADP + dCTP (R02326, EC 2.7.4.6). Catalysed by nucleoside-diphosphate kinase: SiRe_1765.
7) New starting compound: UDP => dUDP. dUDP + Thioredoxin disulfide + H2O <=> Thioredoxin + UDP (R02018, EC 1.17.4.1). Catalysed by ribonucleoside-diphosphate reductase alpha chain: SiRe_1156; ribonucleoside-diphosphate reductase beta chain: SiRe_0294.
8) dUDP <=> dUTP. ATP + dUDP <=> ADP + dUTP (R02331, EC 2.7.4.6). Catalysed by nucleoside-diphosphate kinase: SiRe_1765.

Pyrimidine deoxyribonucleotide biosynthesis, UDP => dTTP (module M00938, partly present):
1) UDP => dUDP. Reaction R02018 (SiRe_1156, SiRe_0294), as in step 7 of module M00053.
2) dUDP <=> dUTP. Reaction R02331 (SiRe_1765), as in step 8 of module M00053.
3) dUTP => dUMP. Reaction R02100. No gene is listed for this step.
4) dUMP => dTMP. 5,10-Methylenetetrahydrofolate + dUMP + NADPH + H+ <=> Tetrahydrofolate + dTMP + NADP+ (R06613, EC 2.1.1.148). Catalysed by thymidylate synthase (FAD): SiRe_1676.
5) dTMP => dTDP. ATP + dTMP <=> ADP + dTDP (R02094, EC 2.7.4.9). Catalysed by dTMP kinase: SiRe_0359, SiRe_0360, SiRe_1221.
6) dTDP <=> dTTP. ATP + dTDP <=> ADP + dTTP (R02093, EC 2.7.4.6). Catalysed by nucleoside-diphosphate kinase: SiRe_1765.

Further reactions:
- 3-Ureidopropionate => beta-Alanine. 3-Ureidopropionate + H2O <=> beta-Alanine + CO2 + Ammonia (R00905, EC 3.5.1.6). Catalysed by beta-ureidopropionase / N-carbamoyl-L-amino-acid hydrolase: SiRe_2480.
- (R)-3-Ureidoisobutyrate => (R)-3-Amino-2-methylpropanoate. (R)-3-Ureidoisobutyrate + H2O <=> (R)-3-Amino-2-methylpropanoate + CO2 + Ammonia (R04666, EC 3.5.1.6). Catalysed by beta-ureidopropionase / N-carbamoyl-L-amino-acid hydrolase: SiRe_2480.
- Uracil => UMP. UMP + Diphosphate <=> Uracil + 5-Phospho-alpha-D-ribose 1-diphosphate (R00966, EC 2.4.2.9). Catalysed by uracil phosphoribosyltransferase: SiRe_1762.
- dUMP => dUDP. ATP + dUMP <=> ADP + dUDP (R02098, EC 2.7.4.9). Catalysed by dTMP kinase: SiRe_0359, SiRe_0360, SiRe_1221.
- Cytosine => Uracil. Cytosine + H2O <=> Uracil + Ammonia (R00974, EC 3.5.4.1). Catalysed by cytosine/creatinine deaminase: SiRe_2394.
- CMP <=> CDP. ATP + CMP <=> ADP + CDP (R00512, EC 2.7.4.25). Catalysed by CMP/dCMP kinase: SiRe_1315.
- dCMP <=> dCDP. ATP + dCMP <=> ADP + dCDP (R01665, EC 2.7.4.25). Catalysed by CMP/dCMP kinase: SiRe_1315.
- 2'-Deoxy-5-hydroxymethylcytidine-5'-diphosphate => 2'-Deoxy-5-hydroxymethylcytidine-5'-triphosphate. 2'-Deoxy-5-hydroxymethylcytidine-5'-diphosphate + ATP <=> 2'-Deoxy-5-hydroxymethylcytidine-5'-triphosphate + ADP (R00139, EC 2.7.4.6). Catalysed by nucleoside-diphosphate kinase: SiRe_1765.
- dCTP => dUTP. dCTP + H2O <=> dUTP + Ammonia (R02325, EC 3.5.4.13). Catalysed by dCTP deaminase: SiRe_1817, SiRe_2287.
- 5-Methylcytosine => Thymine. 5-Methylcytosine + H2O <=> Thymine + Ammonia (R01411, EC 3.5.4.1). Catalysed by cytosine/creatinine deaminase: SiRe_2394.

Compounds on the reference map, across all species:
UDP; DNA; RNA; CMP; CTP; L-Glutamine; UTP; Urea; beta-Alanine; UMP; Uracil; CDP; 5-Phospho-alpha-D-ribose 1-diphosphate; Carbamoyl phosphate; Thymine; Thymidine; 3-Oxopropanoate; dCMP; Orotate; Uridine; (S)-Dihydroorotate; dTDP; dTMP; dUMP; Cytosine; Malonate; 5,6-Dihydrouracil; N-Carbamoyl-L-aspartate; dCTP; dTTP; dUTP; Cytidine; Deoxyuridine; 2-Deoxy-D-ribose 1-phosphate; dCDP; Barbiturate; Deoxycytidine; 3',5'-Cyclic CMP; 3-Hydroxypropanoate; Orotidine 5'-phosphate; Pseudouridine 5'-phosphate; (R)-3-Amino-2-methylpropanoate; dUDP; 3'-UMP; Carbamate; Pseudouridine; Methylmalonate; 2',3'-Cyclic CMP; 2',3'-Cyclic UMP; 5-Methylcytosine; 3-Ureidopropionate; 5-Hydroxymethyldeoxycytidylate; 5-Methylbarbiturate; 3'-CMP; P1,P4-Bis(5'-uridyl) tetraphosphate; 2'-Deoxy-5-hydroxymethylcytidine-5'-diphosphate; 2'-Deoxy-5-hydroxymethylcytidine-5'-triphosphate; 3-Oxo-3-ureidopropanoate; (Z)-3-Ureidoacrylate peracid; (Z)-3-Peroxyaminoacrylate; Aminoacrylate; Ureidoacrylate; 3-Oxo-3-ureidoisobutyrate; (R)-5,6-Dihydrothymine; (R)-3-Ureidoisobutyrate; 3',5'-Cyclic UMP

Modules complete in this genome:
- De novo pyrimidine biosynthesis, glutamine (+ PRPP) => UMP (M00051)
- Pyrimidine ribonucleotide biosynthesis, UMP => UDP/UTP,CDP/CTP (M00052)
- Deoxyribonucleotide biosynthesis, ADP/GDP/CDP/UDP => dATP/dGTP/dCTP/dUTP (M00053)

Related pathways:
- Pentose phosphate pathway; Arginine biosynthesis; Alanine, aspartate and glutamate metabolism; Valine, leucine and isoleucine degradation; beta-Alanine metabolism
